One subsystem of Path2Models BMID000000140484, a genome-scale metabolic model of Trichinella spiralis: 20 reactions and 18 genes.
The model assigns no subsystems; reactions are grouped by the KEGG pathway of their KEGG reaction, so a group may be only a fragment of its pathway. Arrows are two-way because the pipeline did not curate directions.

reaction | equation | compartment | EC | gene rule | PMID
alpha-D-Glucose 6-phosphate ketol-isomerase | beta-D-fructofuranose 6-phosphate(2-) <-> alpha-D-glucose 6-phosphate(2-) | intracellular | 5.3.1.9 | Tsp_05145 | -
alpha-D-Glucose 1-phosphate 1,6-phosphomutase | alpha-D-glucose 6-phosphate(2-) <-> alpha-D-glucose 1-phosphate(2-) | intracellular | 5.4.2.10, 5.4.2.2, 5.4.2.5, 5.4.2.6, 5.4.2.8 | Tsp_09490 | -
UDP-glucose glucophosphohydrolase | H2O + UDP-D-glucose(2-) <-> 2 H(+) + UMP(2-) + alpha-D-glucose 1-phosphate(2-) | intracellular | 3.6.1.45, 3.6.1.8, 3.6.1.9 | Tsp_08123 | -
1,4-alpha-D-Glucan:orthophosphate alpha-D-glucosyltransferase | linear maltodextrin + alpha-D-glucose 1-phosphate(2-) <-> starch + phosphate | intracellular | 2.4.1.1 | Tsp_03882 | -
Dextrin 6-alpha-D-glucanohydrolase | linear maltodextrin + alpha-D-glucose <-> starch + H2O | intracellular | 3.2.1.33 | Tsp_07883 | -
1,4-alpha-D-Glucan:1,4-alpha-D-glucan 6-alpha-D-(1,4-alpha-D-glucano)-transferase | linear maltodextrin <-> starch | intracellular | 2.4.1.18 | Tsp_10647 | -
1,4-alpha-D-Glucan glucanohydrolase | starch <-> starch + H2O | intracellular | 3.2.1.1 | Tsp_00603 | -
1,4-alpha-D-Glucan glucohydrolase | starch + H2O <-> starch + alpha-D-glucose | intracellular | 3.2.1.10, 3.2.1.3 | Tsp_03950 | -
ATP:alpha-D-glucose 6-phosphotransferase | H(+) + alpha-D-glucose 6-phosphate(2-) + ADP <-> ATP + alpha-D-glucose | intracellular | 2.7.1.1, 2.7.1.2 | Tsp_08386 or Tsp_05422 or Tsp_09960 | -
alpha-D-Glucose 6-phosphate phosphohydrolase | H2O + alpha-D-glucose 6-phosphate(2-) <-> phosphate + alpha-D-glucose | intracellular | 3.1.3.9 | Tsp_09960 or Tsp_05422 or Tsp_08386 | -
sucrose alpha-glucohydrolase | sucrose + H2O <-> beta-D-fructofuranose + alpha-D-glucose | intracellular | 3.2.1.20, 3.2.1.21, 3.2.1.22, 3.2.1.26, 3.2.1.48 | Tsp_02686 or Tsp_03950 | -
maltose glucohydrolase | maltose + H2O <-> 2 alpha-D-glucose | intracellular | 3.2.1.20 | Tsp_02686 or Tsp_03950 or Tsp_07883 | -
ATP:D-fructose 6-phosphotransferase | H(+) + ADP + beta-D-fructofuranose 6-phosphate(2-) <-> beta-D-fructofuranose + ATP | intracellular | 2.7.1.1, 2.7.1.4 | Tsp_08386 | -
beta-D-glucuronoside glucuronosohydrolase | acceptor beta-D-glucuronoside + H2O <-> D-glucopyranuronate + a primary alcohol | intracellular | 3.2.1.31 | Tsp_03256 | -
UDPglucuronate beta-D-glucuronosyltransferase (acceptor-unspecific) | acceptor beta-D-glucuronoside + UDP <-> a primary alcohol + UDP-alpha-D-glucuronate(3-) | intracellular | 2.4.1.17 | Tsp_08871 | -
UDP-glucose:NAD+ 6-oxidoreductase | H2O + UDP-D-glucose(2-) + 2 NAD(+) <-> 3 H(+) + 2 NADH(2-) + UDP-alpha-D-glucuronate(3-) | intracellular | 1.1.1.22 | Tsp_09433 | -
UDP-D-glucuronate carboxy-lyase (UDP-D-xylose-forming) | H(+) + UDP-alpha-D-glucuronate(3-) <-> CO(2) + UDP-alpha-D-xylose | intracellular | 4.1.1.35 | Tsp_07365 | -
alpha,alpha-trehalose glucohydrolase | alpha,alpha-trehalose + H2O <-> 2 D-glucopyranose | intracellular | 3.2.1.28 | Tsp_03556 | -
1,4-alpha-D-Glucan:1,4-alpha-D-glucan 4-alpha-D-glycosyltransferase | maltose <-> D-glucopyranose + linear maltodextrin | intracellular | 2.4.1.25 | Tsp_07883 or Tsp_02686 or Tsp_03950 | -
UDP-glucose:glycogen 4-alpha-D-glucosyltransferase | UDP + linear maltodextrin <-> UDP-D-glucose(2-) + linear maltodextrin | intracellular | 2.4.1.11 | Tsp_00121 | -

Genes: Tsp_05145, Tsp_09490, Tsp_08386, Tsp_05422, Tsp_09960, Tsp_03256, Tsp_08871, Tsp_09433, Tsp_02686, Tsp_03950, Tsp_07365, Tsp_08123, Tsp_00121, Tsp_07883, Tsp_10647, Tsp_03556, Tsp_00603, Tsp_03882

Subsystem: Starch and sucrose metabolism